Carbon fixation pathways in prokaryotes - Blautia pseudococcoides
KEGG pathway byl00720
Organism: Blautia pseudococcoides (Prokaryotes > Bacteria > Clostridia > Blautia)
Derived from the reference map by orthology, which does not show that the pathway is active here.
Class: Metabolism > Energy metabolism

Carbon fixation is an important pathway for autotrophs living in various environments. Plants and cyanobacteria fix CO2 as organic compounds using solar energy mainly by the reductive pentose phosphate cycle (also called Calvin cycle, Calvin-Benson cycle, or Calvin-Benson-Bassham cycle). There are, at least, five additional carbon fixation pathways known to exist in autotrophic bacteria and archaea, which differ in reducing compounds, energy source, and oxygen sensitivity of enzymes. (i) The reductive citric acid cycle (Arnon-Buchanan cycle) is found in microaerophiles and anaerobes, such as green sulfur bacteria. In one complete turn of this cycle, four molecules of CO2 are fixed by the enzymes that are sensitive to oxygen, resulting in the production of one molecule of oxaloacetate, which is itself an intermediate of the cycle. (ii) The reductive acetyl-CoA pathway (Wood-Ljungdahl pathway) is found in strictly anaerobic bacteria and archaea (Proteobacteria, Planctomycetes, Spirochaetes, and Euryarchaeota), some of which are methane-forming. A bifunctional enzyme, carbon monoxide dehydrogenase/acetyl-CoA synthase, catalyzes the reactions from CO2 to CO and from CO2 to a methyl group, and then to generate acetyl-CoA. (iii) The 3-hydroxypropionate bicycle is found in some green non-sulphur bacteria of the family Chloroflexaceae. In one complete turn of this bicycle, three molecules of bicarbonate are converted into one molecule of pyruvate. In addition, this bicycle provides the secondary benefit of useful intermediates for biosynthesis: acetyl-CoA, glyoxylate, and succinyl-CoA. (iv) The hydroxypropionate-hydroxybutyrate cycle is found in aerobic Crenarchaeota, Acidianus, Metallosphaera, and Sulfolobales. Some of the intermediates and the carboxylation reactions are the same as in the 3-hydroxypropionate bicycle. One complete turn of this cycle generates two molecules of acetyl-CoA, one of which is reutilized in the the cycle and the other is removed for cell material biosynthesis. (v) The dicarboxylate-hydroxybutyrate cycle was named after its intermediates: succinate (a kind of dicarboxylate) and hydroxybutyrate. This cycle has been found only in Ignicoccus hospitals, a strictly anaerobic hyperthermophilic archaea. Recent genome study suggests that this cycle may exist in Desulfurococcales (to which Ignicoccus belongs) and Thermoproteales (a taxon close to the origin of archaea). The first half of the cycle, from acetyl-CoA to succinate-CoA, corresponds to the reductive citric acid cycle and the latter half of the cycle, from succinate-CoA to two molecules of acetyl-CoA, corresponds to the hydroxypropionate-hydroxybutyrate cycle.

## Phosphate acetyltransferase-acetate kinase pathway, acetyl-CoA => acetate (module M00579, complete in this genome)
Step 1: Acetyl-CoA <=> Acetyl phosphate. Acetyl-CoA + Orthophosphate <=> CoA + Acetyl phosphate (R00230, EC 2.3.1.8). Catalysed by putative phosphotransacetylase: A4V09_06250, A4V09_21155.
Step 2: Acetyl phosphate <=> Acetate. ATP + Acetate <=> ADP + Acetyl phosphate (R00315, EC 2.7.2.1). Catalysed by acetate kinase: A4V09_05045.

## Reductive acetyl-CoA pathway (Wood-Ljungdahl pathway) (module M00377, partly present)
Step 1: CO2 => CO. CO + H2O + 2 Oxidized ferredoxin <=> CO2 + 2 Reduced ferredoxin + 2 H+ (R07157, EC 1.2.7.4). Catalysed by anaerobic carbon-monoxide dehydrogenase iron sulfur subunit: A4V09_05815, A4V09_14840; anaerobic carbon-monoxide dehydrogenase catalytic subunit: A4V09_05450, A4V09_05810.
Step 2: From the substrate of step 1: CO2 => Formate. Reaction R00134 or R12754. No gene is listed for this step.
Step 3: Formate + Tetrahydrofolate => 10-Formyltetrahydrofolate. Tetrahydrofolate + Formate + ATP <=> ADP + Orthophosphate + 10-Formyltetrahydrofolate (R00943, EC 6.3.4.3). Catalysed by formate--tetrahydrofolate ligase: A4V09_23070.
Step 4: 10-Formyltetrahydrofolate => 5,10-Methenyltetrahydrofolate. 5,10-Methenyltetrahydrofolate + H2O <=> 10-Formyltetrahydrofolate + H+ (R01655, EC 3.5.4.9). Catalysed by methylenetetrahydrofolate dehydrogenase (NADP+) / methenyltetrahydrofolate cyclohydrolase: A4V09_05500; methenyltetrahydrofolate cyclohydrolase: A4V09_05495, A4V09_10305.
Step 5: 5,10-Methenyltetrahydrofolate => 5,10-Methylenetetrahydrofolate. 5,10-Methylenetetrahydrofolate + NADP+ <=> 5,10-Methenyltetrahydrofolate + NADPH (R01220, EC 1.5.1.5). Catalysed by methylenetetrahydrofolate dehydrogenase (NADP+) / methenyltetrahydrofolate cyclohydrolase: A4V09_05500.
Step 6: 5,10-Methylenetetrahydrofolate => 5-Methyltetrahydrofolate. 5-Methyltetrahydrofolate + NAD+ <=> 5,10-Methylenetetrahydrofolate + NADH + H+ (R07168, EC 1.5.1.54). Catalysed by methylenetetrahydrofolate reductase (NADH): A4V09_05440, A4V09_06430.
Step 7: CO + 5-Methyltetrahydrofolate => Tetrahydrofolate + Acetyl-CoA. 5-Methyltetrahydrofolate + Co(I) corrinoid protein + H+ <=> Methyl-Co(III) corrinoid protein + Tetrahydrofolate (R02289, EC 2.1.1.258). Catalysed by 5-methyltetrahydrofolate corrinoid/iron sulfur protein methyltransferase: A4V09_05475, A4V09_19575. Then: Acetyl-CoA + Co(I) corrinoid protein + H+ <=> CO + Methyl-Co(III) corrinoid protein + CoA (R08433, EC 2.3.1.169). Catalysed by acetyl-CoA synthase: A4V09_05460. Alternatively: Tetrahydrofolate + Acetyl-CoA <=> 5-Methyltetrahydrofolate + CoA + CO (R10243, EC 2.1.1.258, 2.3.1.169). Catalysed by acetyl-CoA decarbonylase/synthase, CODH/ACS complex subunit delta: A4V09_05465; acetyl-CoA decarbonylase/synthase, CODH/ACS complex subunit gamma: A4V09_05470; acetyl-CoA synthase: A4V09_05460; 5-methyltetrahydrofolate corrinoid/iron sulfur protein methyltransferase: A4V09_05475, A4V09_19575.

## Further reactions
  Acetyl-CoA => Malonyl-CoA. ATP + Acetyl-CoA + HCO3- <=> ADP + Orthophosphate + Malonyl-CoA (R00742, EC 6.4.1.2). Catalysed by acetyl-CoA carboxylase, biotin carboxylase subunit: A4V09_03540; acetyl-CoA carboxylase biotin carboxyl carrier protein: A4V09_03530.
  Fumarate <=> (S)-Malate. (S)-Malate <=> Fumarate + H2O (R01082, EC 4.2.1.2). Catalysed by fumarate hydratase subunit alpha: A4V09_10260, A4V09_16680; fumarate hydratase subunit beta: A4V09_10255, A4V09_16675.
  Acetyl-CoA => Pyruvate. 2 Reduced ferredoxin + Acetyl-CoA + CO2 + 2 H+ <=> 2 Oxidized ferredoxin + Pyruvate + CoA (R01196, EC 1.2.7.1, 1.2.7.11). Catalysed by pyruvate ferredoxin oxidoreductase alpha subunit: A4V09_11175, A4V09_15250; pyruvate ferredoxin oxidoreductase beta subunit: A4V09_11170; pyruvate ferredoxin oxidoreductase delta subunit: A4V09_11180; pyruvate ferredoxin oxidoreductase gamma subunit: A4V09_11185, A4V09_15255; 2-oxoglutarate/2-oxoacid ferredoxin oxidoreductase subunit alpha: A4V09_12825; 2-oxoglutarate/2-oxoacid ferredoxin oxidoreductase subunit beta: A4V09_12820; pyruvate-ferredoxin/flavodoxin oxidoreductase: A4V09_03140.
  Acetyl-CoA => Pyruvate. Pyruvate + CoA + Oxidized flavodoxin <=> Acetyl-CoA + CO2 + Reduced flavodoxin (R10866, EC 1.2.8.1). Catalysed by pyruvate-ferredoxin/flavodoxin oxidoreductase: A4V09_03140.
  Pyruvate => Phosphoenolpyruvate. ATP + Pyruvate + Orthophosphate <=> AMP + Phosphoenolpyruvate + Diphosphate (R00206, EC 2.7.9.1). Catalysed by pyruvate, orthophosphate dikinase: A4V09_03270.
  Succinyl-CoA => 2-Oxoglutarate. 2 Reduced ferredoxin + Succinyl-CoA + CO2 + 2 H+ <=> 2 Oxidized ferredoxin + 2-Oxoglutarate + CoA (R01197, EC 1.2.7.11, 1.2.7.3). Catalysed by 2-oxoglutarate/2-oxoacid ferredoxin oxidoreductase subunit alpha: A4V09_12825; 2-oxoglutarate/2-oxoacid ferredoxin oxidoreductase subunit beta: A4V09_12820; 2-oxoglutarate ferredoxin oxidoreductase subunit delta: A4V09_12830; 2-oxoglutarate ferredoxin oxidoreductase subunit gamma: A4V09_12815.
  2-Oxoglutarate => Isocitrate. Isocitrate + NADP+ <=> 2-Oxoglutarate + CO2 + NADPH + H+ (R00267, EC 1.1.1.42). Catalysed by isocitrate dehydrogenase: A4V09_07800.

## Other genes on the map
  A4V09_06425: 5,10-methylene tetrahydromethanopterin reductase [K25007]
  A4V09_06420: electron transport complex subunit RsxC [K25008; EC 7.-.-.-]

## Modules complete in this genome
  Phosphate acetyltransferase-acetate kinase pathway, acetyl-CoA => acetate (M00579)
